Chromatin organisation > nucleosome remodeling > INO80 chromatin remodeling complex > ATPase component Ino80
Physcomitrium patens, MapMan bin assignment (PLAZA 5.0)

Identifier: 12.4.3.1
Parent bin: Chromatin organisation > nucleosome remodeling > INO80 chromatin remodeling complex

Genes assigned to this bin (3):
- LOC112283647 (chromatin-remodeling ATPase INO80)
- Pp3c2_32500
- Pp3c2_32501
